Pyrimidine biosynthesis in Shigella dysenteriae Sd197

Genome GCF_000012005.1 (Gammaproteobacteria); 9 of 10 orthologous groups present.

- PyrB, Asparta (COG0540; Hte carbamoyltransferase, catalytic subunit): SDY_RS21045 (WP_000013046.1, 311 aa)
- PyrC, Dihydroorotase (COG0418; EC 3.5.2.3): SDY_RS10260 (WP_000126536.1, 348 aa)
  (S)-dihydroorotate + H2O = N-carbamoyl-L-aspartate + H(+)
- PyrD, Dihydroorotate dehydrogenase (COG0167; EC 1.3.5.2): SDY_RS04505 (WP_005020284.1, 336 aa)
  (S)-dihydroorotate + a quinone = orotate + a quinol
- PyrE, Orotate phosphoribosyltransferase (COG0461; EC 2.4.2.10): SDY_RS20080 (WP_000806179.1, 213 aa)
  orotidine 5'-phosphate + diphosphate = orotate + 5-phospho-alpha-D-ribose 1-diphosphate
- PyrF, Orotidine-5'-phosphate decarboxylase (COG0284; EC 4.1.1.23): SDY_RS06655 (WP_000176280.1, 245 aa)
  orotidine 5'-phosphate + H(+) = UMP + CO2
- Adk, Adenylate kinase (COG0563; EC 2.7.4.3): SDY_RS02195 (WP_005019454.1, 214 aa)
  AMP + ATP = 2 ADP
- PyrH, Uridylate kinase (COG0528; EC 2.7.4.22): SDY_RS00920 (WP_000224576.1, 241 aa)
  UMP + ATP = UDP + ADP
- Ndk, Nucleoside diphosphate kinase (COG0105; EC 2.7.4.6): SDY_RS13335 (WP_000963837.1, 143 aa)
  (1) a ribonucleoside 5'-diphosphate + ATP = a ribonucleoside 5'-triphosphate + ADP. (2) a 2'-deoxyribonucleoside 5'-diphosphate + ATP = a 2'-deoxyribonucleoside 5'-triphosphate + ADP
- PyrG, CTP synthase (UTP-ammonia lyase) (COG0504; EC 6.3.4.2): SDY_RS14735 (WP_000210878.1, 545 aa)
  UTP + L-glutamine + ATP + H2O = CTP + L-glutamate + ADP + phosphate + 2 H(+)
Not found in this genome: AllB (COG0044)
